EMBL GEMs Mesoaciditoga lauensis cd 1655R DSM 25116: Threonine and Lysine Metabolism
Organism: Mesoaciditoga lauensis cd 1655R DSM 25116
12 reactions and 11 genes.
The model file names no subsystems; reactions are grouped by the subsystem or pathway that their identifiers have in BiGG, VMH, KEGG or MetaCyc, so a group may be only a fragment of its pathway.

1. Aspartate kinase (ASPK), EC 2.7.2.4
   L-Aspartate + ATP ⇌ 4-Phospho-L-aspartate + ADP  (cytosol)
   Genes: WP_036221928.1

2. Aspartate-semialdehyde dehydrogenase (ASAD), EC 1.2.1.11
   L-Aspartate 4-semialdehyde + Nicotinamide adenine dinucleotide phosphate + Phosphate ⇌ 4-Phospho-L-aspartate + H+ + Nicotinamide adenine dinucleotide phosphate - reduced  (cytosol)
   Genes: WP_036225107.1

3. L-allo-threonine dehydrogenase (ATHRDHr), EC 1.1.1.381
   L-Allo-threonine + Nicotinamide adenine dinucleotide phosphate ⇌ L-2-Amino-3-oxobutanoate + H+ + Nicotinamide adenine dinucleotide phosphate - reduced  (cytosol)

4. Homoserine dehydrogenase (NADPH) (HSDy), EC 1.1.1.3
   L-Homoserine + Nicotinamide adenine dinucleotide phosphate ⇌ L-Aspartate 4-semialdehyde + H+ + Nicotinamide adenine dinucleotide phosphate - reduced  (cytosol)
   Genes: WP_036221928.1 or WP_081895237.1

5. Dihydrodipicolinate synthase (DHDPS)
   L-Aspartate 4-semialdehyde + Pyruvate → 2,3-Dihydrodipicolinate + H+ + 2 H2O  (cytosol)
   Genes: WP_036223025.1 or WP_051962855.1

6. Homoserine kinase (HSK), EC 2.7.1.39
   ATP + L-Homoserine → ADP + H+ + O-Phospho-L-homoserine  (cytosol)
   Genes: WP_081895062.1

7. Threonine synthase (THRS), EC 4.2.3.1
   H2O + O-Phospho-L-homoserine → Phosphate + L-Threonine  (cytosol)
   Genes: WP_036221172.1 or WP_036224834.1

8. Succinyl-diaminopimelate desuccinylase (SDPDS), EC 3.5.1.18
   H2O + N-Succinyl-LL-2,6-diaminoheptanedioate → LL-2,6-Diaminoheptanedioate + Succinate  (cytosol)
   Genes: WP_036223252.1 or WP_081895208.1

9. Diaminopimelate epimerase (DAPE), EC 5.1.1.7
   LL-2,6-Diaminoheptanedioate ⇌ Meso-2,6-Diaminoheptanedioate  (cytosol)

10. Diaminopimelate decarboxylase (DAPDC), EC 4.1.1.20
   Meso-2,6-Diaminoheptanedioate + H+ → CO2 + L-Lysine  (cytosol)
   Genes: WP_081895073.1

11. Succinyldiaminopimelate transaminase (SDPTA), EC 2.6.1.17
   2-Oxoglutarate + N-Succinyl-LL-2,6-diaminoheptanedioate ⇌ L-Glutamate + N-Succinyl-2-L-amino-6-oxoheptanedioate  (cytosol)

12. Tetrahydrodipicolinate succinylase (THDPS), EC 2.3.1.117
   H2O + Succinyl-CoA + 2,3,4,5-Tetrahydrodipicolinate → Coenzyme A + N-Succinyl-2-L-amino-6-oxoheptanedioate  (cytosol)